Organism: Pseudobutyrivibrio ruminis. Proteins placed by automatic annotation (unreviewed entries).

Sub-pathway: IMP from hypoxanthine
Step 1 of 1: hypoxanthine phosphoribosyltransferase (EC 2.4.2.8). Genes: SAMN02910377_01623 (A0A1H7JBH3), hpt (CSX00_02720, A0A2G3DRS8)
  GMP + diphosphate = guanine + 5-phospho-alpha-D-ribose 1-diphosphate [RHEA:25424]
  IMP + diphosphate = hypoxanthine + 5-phospho-alpha-D-ribose 1-diphosphate [RHEA:17973]

Pathway: IMP biosynthesis via salvage pathway (purine metabolism) in Pseudobutyrivibrio ruminis.
